# Cysteine and methionine metabolism - Azonexus hydrophilus
KEGG pathway ahv00270
Organism: Azonexus hydrophilus (Prokaryotes > Bacteria > Betaproteobacteria > Azonexus)
Projected from a reference pathway through KEGG orthologs, so not all of it need apply to this organism.
Class: Metabolism > Amino acid metabolism

Cysteine and methionine are sulfur-containing amino acids. Cysteine is synthesized from serine through different pathways in different organism groups. In bacteria and plants, cysteine is converted from serine (via acetylserine) by transfer of hydrogen sulfide. In animals, methionine-derived homocysteine is used as sulfur source and its condensation product with serine (cystathionine) is converted to cysteine. Cysteine is metabolized to pyruvate in multiple routes. Methionine is an essential amino acid, which animals cannot synthesize. In bacteria and plants, methionine is synthesized from aspartate. S-Adenosylmethionine (SAM), synthesized from methionine and ATP, is a methyl group donor in many important transfer reactions including DNA methylation for regulation of gene expression. SAM may also be used to regenerate methionine in the methionine salvage pathway.

## Cysteine biosynthesis, serine => cysteine (module M00021, complete in this genome)
(1) L-Serine <=> O-Acetyl-L-serine. L-Serine + Acetyl-CoA <=> O-Acetyl-L-serine + CoA (R00586, EC 2.3.1.30). Catalysed by serine O-acetyltransferase: cysE (AADV58_06175), cysE (AADV58_10595).
(2) O-Acetyl-L-serine + Hydrogen sulfide => L-Cysteine. O-Acetyl-L-serine + Hydrogen sulfide <=> L-Cysteine + Acetate (R00897, EC 2.5.1.47). Catalysed by cysteine synthase: cysK (AADV58_02040).

## Methionine biosynthesis, aspartate => homoserine => methionine (module M00017, partly present)
(1) L-Aspartate => 4-Phospho-L-aspartate. ATP + L-Aspartate <=> ADP + 4-Phospho-L-aspartate (R00480, EC 2.7.2.4). Catalysed by aspartate kinase: AADV58_08580.
(2) 4-Phospho-L-aspartate => L-Aspartate 4-semialdehyde. L-Aspartate 4-semialdehyde + Orthophosphate + NADP+ <=> 4-Phospho-L-aspartate + NADPH + H+ (R02291, EC 1.2.1.11). Catalysed by aspartate-semialdehyde dehydrogenase: asd (AADV58_05675).
(3) L-Aspartate 4-semialdehyde <=> L-Homoserine. L-Homoserine + NAD+ <=> L-Aspartate 4-semialdehyde + NADH + H+ (R01773, EC 1.1.1.3). Catalysed by homoserine dehydrogenase: AADV58_08685. Alternatively: L-Homoserine + NADP+ <=> L-Aspartate 4-semialdehyde + NADPH + H+ (R01775, EC 1.1.1.3). Catalysed by homoserine dehydrogenase: AADV58_08685.
(4) L-Homoserine <=> O-Succinyl-L-homoserine. Succinyl-CoA + L-Homoserine <=> CoA + O-Succinyl-L-homoserine (R01777, EC 2.3.1.46). Catalysed by homoserine O-acetyltransferase/O-succinyltransferase: AADV58_00885.
(5) O-Succinyl-L-homoserine => L-Cystathionine. Reaction R03260. No gene is listed for this step.
(6) From the product of step 3: L-Homoserine => O-Phospho-L-homoserine. Reaction R01771. No gene is listed for this step.
(7) O-Phospho-L-homoserine => L-Cystathionine. Reaction R13363. No gene is listed for this step.
(8) L-Cystathionine => L-Homocysteine. L-Cystathionine + H2O <=> L-Homocysteine + Ammonia + Pyruvate (R01286, EC 4.4.1.13). Catalysed by cysteine-S-conjugate beta-lyase: AADV58_02035.
(9) L-Homocysteine => L-Methionine. 5-Methyltetrahydrofolate + L-Homocysteine <=> Tetrahydrofolate + L-Methionine (R00946, EC 2.1.1.13). Catalysed by 5-methyltetrahydrofolate--homocysteine methyltransferase: metH (AADV58_01345).

## Methionine degradation (module M00035, partly present)
(1) L-Methionine => S-Adenosyl-L-methionine. Orthophosphate + Diphosphate + S-Adenosyl-L-methionine <=> ATP + L-Methionine + H2O (R00177, EC 2.5.1.6). Catalysed by S-adenosylmethionine synthetase: metK (AADV58_00530).
(2) S-Adenosyl-L-methionine => S-Adenosyl-L-homocysteine. S-Adenosyl-L-methionine + DNA cytosine <=> S-Adenosyl-L-homocysteine + 5-Methylcytosine in DNA (R04858, EC 2.1.1.37). Catalysed by DNA (cytosine-5)-methyltransferase 1: AADV58_16845, AADV58_16850, AADV58_18550.
(3) S-Adenosyl-L-homocysteine => L-Homocysteine. S-Adenosyl-L-homocysteine + H2O <=> Adenosine + L-Homocysteine (R00192, EC 3.13.2.1). Catalysed by adenosylhomocysteinase: ahcY (AADV58_00540).
(4) L-Serine + L-Homocysteine => L-Cystathionine. Reaction R01290. No gene is listed for this step.

## Further reactions
S-Adenosylmethioninamine => 5'-Methylthioadenosine. S-Adenosylmethioninamine + Putrescine <=> 5'-Methylthioadenosine + Spermidine (R01920, EC 2.5.1.16). Catalysed by spermidine synthase: AADV58_05885, AADV58_11125.
5'-Methylthioadenosine => S-Methyl-5-thio-D-ribose 1-phosphate. 5'-Methylthioadenosine + Orthophosphate <=> Adenine + S-Methyl-5-thio-D-ribose 1-phosphate (R01402, EC 2.4.2.28). Catalysed by purine-nucleoside/S-methyl-5'-thioadenosine phosphorylase / adenosine deaminase: pgeF (AADV58_10760).
S-Methyl-5-thio-D-ribose 1-phosphate <=> S-Methyl-5-thio-D-ribulose 1-phosphate (R04420, EC 5.3.1.23). Catalysed by methylthioribose-1-phosphate isomerase: mtnA (AADV58_05575).
4-Methylthio-2-oxobutanoic acid => L-Methionine. 4-Methylthio-2-oxobutanoic acid + L-Glutamate <=> L-Methionine + 2-Oxoglutarate (R07396, EC 2.6.1.57). Catalysed by aromatic-amino-acid transaminase: AADV58_09575.
Methanethiol => L-Methionine. O-Acetyl-L-homoserine + Methanethiol <=> L-Methionine + Acetate (R00651, EC 2.5.1.49). Catalysed by O-acetylhomoserine (thiol)-lyase: AADV58_11880.
5'-Methylthioadenosine => 5'-S-Methyl-5'-thioinosine. 5'-Methylthioadenosine + H2O <=> 5'-S-Methyl-5'-thioinosine + Ammonia (R09660, EC 3.5.4.31). Catalysed by 5-methylthioadenosine/S-adenosylhomocysteine deaminase: AADV58_12970.
5'-S-Methyl-5'-thioinosine => S-Methyl-5-thio-D-ribose 1-phosphate. 5'-S-Methyl-5'-thioinosine + Orthophosphate <=> Hypoxanthine + S-Methyl-5-thio-D-ribose 1-phosphate (R09668, EC 2.4.2.44). Catalysed by 5'-methylthioinosine phosphorylase: AADV58_11055.
S-Inosyl-L-homocysteine => S-Adenosyl-L-homocysteine. S-Adenosyl-L-homocysteine + H2O <=> S-Inosyl-L-homocysteine + Ammonia (R00193, EC 3.5.4.28). Catalysed by 5-methylthioadenosine/S-adenosylhomocysteine deaminase: AADV58_12970.
L-Homoserine => O-Acetyl-L-homoserine. Acetyl-CoA + L-Homoserine <=> CoA + O-Acetyl-L-homoserine (R01776, EC 2.3.1.31). Catalysed by homoserine O-acetyltransferase/O-succinyltransferase: AADV58_00885.
O-Acetyl-L-homoserine => L-Homocysteine. O-Acetyl-L-homoserine + Hydrogen sulfide <=> L-Homocysteine + Acetate (R01287, EC 2.5.1.49). Catalysed by O-acetylhomoserine (thiol)-lyase: AADV58_11880.
O-Acetyl-L-homoserine => L-Homocysteine. O-Acetyl-L-homoserine + Thiosulfate + Thioredoxin + H+ <=> L-Homocysteine + Sulfite + Thioredoxin disulfide + Acetate (R02026). Catalysed by O-acetylhomoserine (thiol)-lyase: AADV58_11880.
2-Oxobutanoate <=> (S)-2-Aminobutanoate. (S)-2-Aminobutanoate + 2-Oxoglutarate <=> 2-Oxobutanoate + L-Glutamate (R10991, EC 2.6.1.42). Catalysed by branched-chain amino acid aminotransferase: AADV58_06095.
(S)-2-Aminobutanoate => gamma-L-Glutamyl-L-2-aminobutyrate. ATP + L-Glutamate + (S)-2-Aminobutanoate <=> ADP + Orthophosphate + gamma-L-Glutamyl-L-2-aminobutyrate (R10993, EC 6.3.2.2). Catalysed by glutamate---cysteine ligase: gshA (AADV58_01645).
O-Succinyl-L-homoserine => L-Homocysteine. O-Succinyl-L-homoserine + Hydrogen sulfide <=> L-Homocysteine + Succinate (R01288, EC 2.5.1.-). Catalysed by O-succinylhomoserine sulfhydrylase: AADV58_05735.
L-Cysteine <=> Pyruvate. L-Cysteine + H2O <=> Hydrogen sulfide + Pyruvate + Ammonia (R00782, EC 4.4.1.13). Catalysed by cysteine-S-conjugate beta-lyase: AADV58_02035.
Mercaptopyruvate => Pyruvate. Mercaptopyruvate + Thioredoxin <=> Hydrogen sulfide + Pyruvate + Thioredoxin disulfide (R03105, EC 2.8.1.2). Catalysed by thiosulfate/3-mercaptopyruvate sulfurtransferase: AADV58_13785.
L-Cystine => Thiocysteine. L-Cystine + H2O <=> Pyruvate + Ammonia + Thiocysteine (R02408, EC 4.4.1.13). Catalysed by cysteine-S-conjugate beta-lyase: AADV58_02035.
O-Phospho-L-serine <=> 3-Phosphonooxypyruvate. O-Phospho-L-serine + 2-Oxoglutarate <=> 3-Phosphonooxypyruvate + L-Glutamate (R04173, EC 2.6.1.52). Catalysed by phosphoserine aminotransferase: serC (AADV58_12960).
O-Phospho-L-serine => L-Cysteine. O-Phospho-L-serine + Hydrogen sulfide <=> L-Cysteine + Orthophosphate (R07274, EC 2.5.1.47). Catalysed by cysteine synthase: cysK.
O-Acetyl-L-serine => S-Sulfo-L-cysteine. O-Acetyl-L-serine + Thiosulfate <=> S-Sulfo-L-cysteine + Acetate (R03132, EC 2.5.1.144). Catalysed by S-sulfo-L-cysteine synthase (O-acetyl-L-serine-dependent): cysM (AADV58_12885).
(2R)-3-Sulfolactate <=> 3-Sulfopyruvate. (2R)-3-Sulfolactate + NAD+ <=> 3-Sulfopyruvate + NADH + H+ (R07136, EC 1.1.1.37). Catalysed by malate dehydrogenase: AADV58_11955.

## Modules complete in this genome
Cysteine biosynthesis, serine => cysteine (M00021)
